Clusters of the STRING functional association network
Organism: Sorghum bicolor

Mixed, incl. Barwin family, and Small subunit of serine palmitoyltransferase-like: A0A194YQ60, A0A1B6P8K7, A0A1B6PER0, A0A1B6PPE2, A0A1B6Q351, A0A1B6Q779, A0A1B6QLT1, A0A1W0W031, A0A1W0W2D8, A0A1W0W7J0, A0A1Z5R2A3, A0A1Z5R3Q3, A0A1Z5REW1, A0A1Z5RJ97, A0A1Z5SB74, C5WXW6_SORBI, C5X0G6_SORBI, C5X527_SORBI, C5X5B7_SORBI, C5XGE5_SORBI, C5XHZ5_SORBI, C5XND7_SORBI, C5XP12_SORBI, C5Y4M3_SORBI, C5Y4T4_SORBI, C5Y5D4_SORBI, C5Y5D5_SORBI, C5Y5D6_SORBI, C5YE38_SORBI, C5YEX2_SORBI, C5YMH6_SORBI, C5YQM7_SORBI, C5YRQ1_SORBI, C5YSA2_SORBI, C5YZL0_SORBI, C5Z5L2_SORBI, C5Z7F6_SORBI, Q1KSB7_SORBI
Mixed, incl. Barwin family, and Small subunit of serine palmitoyltransferase-like: A0A194YQ60, A0A1B6P8K7, A0A1B6Q351, A0A1B6QLT1, A0A1W0W031, A0A1W0W2D8, A0A1W0W7J0, A0A1Z5R2A3, A0A1Z5REW1, A0A1Z5RJ97, C5WXW6_SORBI, C5X527_SORBI, C5X5B7_SORBI, C5XGE5_SORBI, C5XHZ5_SORBI, C5XND7_SORBI, C5XP12_SORBI, C5Y4M3_SORBI, C5Y4T4_SORBI, C5Y5D5_SORBI, C5Y5D6_SORBI, C5YE38_SORBI, C5YEX2_SORBI, C5YMH6_SORBI, C5YRQ1_SORBI, C5YSA2_SORBI, C5YZL0_SORBI, C5Z7F6_SORBI, Q1KSB7_SORBI
Mixed, incl. Barwin family, and Small subunit of serine palmitoyltransferase-like: A0A194YQ60, A0A1B6P8K7, A0A1B6Q351, A0A1B6QLT1, A0A1W0W031, A0A1W0W2D8, A0A1W0W7J0, A0A1Z5R2A3, A0A1Z5REW1, A0A1Z5RJ97, C5X5B7_SORBI, C5XHZ5_SORBI, C5XND7_SORBI, C5XP12_SORBI, C5Y4M3_SORBI, C5Y4T4_SORBI, C5Y5D5_SORBI, C5Y5D6_SORBI, C5YEX2_SORBI, C5YRQ1_SORBI, C5YSA2_SORBI, C5YZL0_SORBI, C5Z7F6_SORBI, Q1KSB7_SORBI
Mixed, incl. Barwin family, and Small subunit of serine palmitoyltransferase-like: A0A194YQ60, A0A1B6P8K7, A0A1W0W031, A0A1W0W2D8, A0A1W0W7J0, A0A1Z5REW1, C5XHZ5_SORBI, C5XND7_SORBI, C5Y4M3_SORBI, C5Y4T4_SORBI, C5Y5D5_SORBI, C5Y5D6_SORBI, C5YSA2_SORBI
Mixed, incl. Small subunit of serine palmitoyltransferase-like, and Barwin family: A0A1W0W031, A0A1W0W2D8, A0A1Z5REW1, C5XHZ5_SORBI, C5Y5D5_SORBI
Mixed, incl. Respiratory chain complex III, and Recognition of pollen: A0A1B6Q351, C5X5B7_SORBI, C5YEX2_SORBI, C5YRQ1_SORBI, C5YZL0_SORBI
Mixed, incl. mRNA splice site selection, and FF domain: A0A1B6PHM9, A0A1B6Q405, A0A1B6QGV3, A0A1B6QI34, C5WTP4_SORBI, C5X571_SORBI, C5XEG3_SORBI, C5XG76_SORBI, C5XX85_SORBI, C5YE34_SORBI, C5YLX3_SORBI
Mixed, incl. Protein of unknown function DUF4666, and Sigma factor binding protein 1/2: A0A1B6PER0, A0A1B6PPE2, A0A1B6Q779, A0A1Z5R3Q3, A0A1Z5SB74, C5Z5L2_SORBI
Luc7-related, and mRNA 5-splice site recognition: A0A1B6PHM9, A0A1B6Q405, A0A1B6QGV3, C5WTP4_SORBI, C5X571_SORBI, C5XX85_SORBI
Mixed, incl. Domain of unknown function DUF1221, and Kinetochore protein SPC24-like: A0A1B6PAF5, A0A1B6Q5L2, A0A1B6Q7M4, A0A1B6QA93, A0A1Z5RGB3, A0A1Z5RQP7, C5XLY5_SORBI, C5XPJ5_SORBI, C5XPW0_SORBI, C5XR52_SORBI, C5XYM3_SORBI, C5YFC1_SORBI, C5Z1V4_SORBI, C5Z2M3_SORBI
Mixed, incl. Domain of unknown function DUF1221, and Protein of unknown function DUF4666: A0A1B6Q5L2, A0A1Z5RGB3, A0A1Z5RQP7, C5XPW0_SORBI, C5XR52_SORBI
Mixed, incl. Kinetochore protein SPC24-like, and Protein PYRICULARIA ORYZAE RESISTANCE 21: A0A1B6Q7M4, A0A1B6QA93, C5XPJ5_SORBI, C5XYM3_SORBI, C5YFC1_SORBI
Mixed, incl. Etioplast envelope, and Domain of unknown function DUF4057: A0A1W0W1L0, B3VTB6_SORBI, C5WNG3_SORBI, C5WTE7_SORBI, C5Y9Q8_SORBI, C5YW96_SORBI
Galactolipase activity, and Pentatricopeptide repeat-containing protein At4g14850-like, plant: A0A1B6QGQ3, A0A1W0VR88, A0A1Z5R779, C5WRI0_SORBI, C5YM00_SORBI
Mixed, incl. Cytochrome c oxidase subunit 5c, and Phytolongin: A0A1W0VVV2, A0A1W0W2B9, A0A1Z5SAT3, C5XSY8_SORBI, C5Y3Z3_SORBI, C5YLW7_SORBI, C5Z8T1_SORBI
Mixed, incl. Protein of unknown function, DUF604, and Lysozyme-like domain superfamily: A0A1B6QJT7, A0A1B6QMP7, A0A1W0VYX1, A0A1W0W7E3, C5WYC9_SORBI, C5XW44_SORBI
Mixed, incl. Small subunit of serine palmitoyltransferase-like, and Respiratory chain complex IV assembly: A0A1B6QAU8, A0A1W0VUM2, A0A1Z5R7W1, A0A1Z5S4L9, C5WVB5_SORBI, C5XB33_SORBI, C5XZI1_SORBI, C5Y3J4_SORBI, C5YXP0_SORBI, C5Z1X9_SORBI
Blue (type 1) copper protein, binding site, and Late embryogenesis abundant protein: A0A1Z5R7W1, C5WVB5_SORBI, C5XZI1_SORBI, C5Y3J4_SORBI, C5Z1X9_SORBI
Mixed, incl. Transport and Golgi organisation 2, and GDSL lipase/esterase-like, plant: A0A194YLT9, A0A1B6QFZ8, C5XI25_SORBI, C5XK32_SORBI, C5YDY0_SORBI
Chloroplast nucleoid, and Ribokinase/fructokinase: A0A1B6P833, A0A1B6Q5M7, A0A1B6Q6B3, A0A1W0W132, A0A1W0W1N2, A0A1Z5RB50, A0A1Z5S433, A0A1Z5S4Q2, A0A1Z5SAQ7, C5WRC5_SORBI, C5WRW4_SORBI, C5WST2_SORBI, C5WT84_SORBI, C5WZE7_SORBI, C5XC05_SORBI, C5XNY3_SORBI, C5XPU7_SORBI, C5Y337_SORBI, C5YIN1_SORBI, C5YIT0_SORBI, C5YKJ9_SORBI, C5YPS3_SORBI, C5YWL9_SORBI
Plastid-encoded plastid RNA polymerase complex, and Chloroplast nucleoid: A0A1B6P833, A0A1B6Q5M7, A0A1B6Q6B3, A0A1W0W132, A0A1Z5S433, A0A1Z5S4Q2, C5WRC5_SORBI, C5WRW4_SORBI, C5WST2_SORBI, C5WT84_SORBI, C5WZE7_SORBI, C5XC05_SORBI, C5XNY3_SORBI, C5XPU7_SORBI, C5Y337_SORBI, C5YKJ9_SORBI, C5YPS3_SORBI, C5YWL9_SORBI
Mixed, incl. Plastid-encoded plastid RNA polymerase complex, and Thioredoxin-like fold domain-containing protein MRL7/MRL7L: A0A1B6Q5M7, A0A1B6Q6B3, A0A1W0W132, A0A1Z5S433, A0A1Z5S4Q2, C5WST2_SORBI, C5WT84_SORBI, C5WZE7_SORBI, C5XNY3_SORBI, C5Y337_SORBI, C5YKJ9_SORBI, C5YWL9_SORBI
Plastid-encoded plastid RNA polymerase complex, and SAP domain superfamily: A0A1B6Q6B3, A0A1W0W132, C5WT84_SORBI, C5WZE7_SORBI, C5YKJ9_SORBI, C5YWL9_SORBI
Mixed, incl. peptidyl-L-cysteine S-palmitoylation, and Protein storage vacuole membrane: A0A1B6PI96, A0A1B6QAY7, A0A1Z5R3T3, C5XH36_SORBI, C5XUU4_SORBI, C5XZT7_SORBI
Mixed, incl. Glycine betaine transport, and rRNA transcription: A0A194YI74, A0A1B6PM03, A0A1B6QDQ3, A0A1Z5S6W3, C5WW81_SORBI, C5XAP2_SORBI, C5XD41_SORBI, C5XXR2_SORBI, C5YF68_SORBI, C5YPU4_SORBI
rRNA transcription, and Polyamine transport: C5WW81_SORBI, C5XAP2_SORBI, C5XD41_SORBI, C5YF68_SORBI, C5YPU4_SORBI
Mixed, incl. Pleckstrin homology domain, and GAT domain: A0A194YLB4, A0A194YP54, A0A194YRU4, A0A1B6P5Q2, A0A1B6P6G6, A0A1B6P6Z6, A0A1B6P8E3, A0A1B6PD23, A0A1B6PEH4, A0A1B6PHG5, A0A1B6PHL0, A0A1B6Q2G5, A0A1B6Q5W1, A0A1B6Q746, A0A1B6Q8Y1, A0A1B6Q9N9, A0A1B6QIY9, A0A1B6QJ04, A0A1B6QN40, A0A1B6QP97, A0A1B6QPA1, A0A1W0VQY4, A0A1W0VT62, A0A1W0W0Y0, A0A1Z5RE76, A0A1Z5RHW4, A0A1Z5RNZ2, A0A1Z5S7V0, C5WPZ5_SORBI, C5WVD9_SORBI, C5WY61_SORBI, C5X467_SORBI, C5X5E9_SORBI, C5X5F0_SORBI, C5XCF9_SORBI, C5XDD6_SORBI, C5XEU1_SORBI, C5XGU3_SORBI, C5XH04_SORBI, C5XI02_SORBI, C5XJP5_SORBI, C5XM07_SORBI, C5XR76_SORBI, C5XUK8_SORBI, C5XWB8_SORBI, C5XXG3_SORBI, C5XZ82_SORBI, C5Y2V8_SORBI, C5YCU9_SORBI, C5YH97_SORBI, C5YMR0_SORBI, C5YMW2_SORBI, C5YU65_SORBI, C5YU95_SORBI, C5Z5I8_SORBI, C5Z7L3_SORBI, C5Z9A2_SORBI
Mixed, incl. GAT domain, and Dynamin central region: A0A194YLB4, A0A194YP54, A0A194YRU4, A0A1B6P6G6, A0A1B6P8E3, A0A1B6PEH4, A0A1B6PHL0, A0A1B6Q9N9, A0A1B6QPA1, A0A1W0VQY4, A0A1W0VT62, A0A1W0W0Y0, A0A1Z5RHW4, A0A1Z5RNZ2, A0A1Z5S7V0, C5WPZ5_SORBI, C5WY61_SORBI, C5X5F0_SORBI, C5XGU3_SORBI, C5XH04_SORBI, C5XJP5_SORBI, C5XM07_SORBI, C5XUK8_SORBI, C5XXG3_SORBI, C5XZ82_SORBI, C5Y2V8_SORBI, C5YCU9_SORBI, C5YU95_SORBI, C5Z5I8_SORBI, C5Z7L3_SORBI, C5Z9A2_SORBI
Mixed, incl. Dynamin central region, and GAT domain: A0A194YP54, A0A194YRU4, A0A1B6PEH4, A0A1B6PHL0, A0A1W0VQY4, A0A1W0W0Y0, A0A1Z5S7V0, C5WPZ5_SORBI, C5WY61_SORBI, C5XGU3_SORBI, C5XJP5_SORBI, C5XUK8_SORBI, C5XXG3_SORBI, C5XZ82_SORBI, C5Z7L3_SORBI, C5Z9A2_SORBI
Mixed, incl. Dynamin central region, and Protein localization to cell cortex: A0A1B6PEH4, A0A1B6PHL0, A0A1W0W0Y0, C5WPZ5_SORBI, C5WY61_SORBI, C5XGU3_SORBI, C5XJP5_SORBI, C5XXG3_SORBI, C5XZ82_SORBI, C5Z7L3_SORBI, C5Z9A2_SORBI
Dynamin central region, and Protein localization to cell cortex: A0A1B6PHL0, C5WPZ5_SORBI, C5WY61_SORBI, C5XZ82_SORBI, C5Z7L3_SORBI, C5Z9A2_SORBI
Mixed, incl. Coiled-coil domain-containing protein SCD2-like, and BAG-associated GRAM protein 1-like: A0A194YLB4, A0A1B6P6G6, A0A1B6P8E3, A0A1B6Q9N9, A0A1B6QPA1, A0A1Z5RNZ2, C5X5F0_SORBI, C5XH04_SORBI, C5XM07_SORBI, C5Y2V8_SORBI, C5YCU9_SORBI, C5YU95_SORBI, C5Z5I8_SORBI
Mixed, incl. BAG-associated GRAM protein 1-like, and Machado-Joseph disease protein: A0A194YLB4, A0A1B6P8E3, A0A1B6QPA1, C5X5F0_SORBI, C5XH04_SORBI, C5XM07_SORBI
Mixed, incl. Coiled-coil domain-containing protein SCD2-like, and BAG-associated GRAM protein 1-like: A0A1B6P6G6, A0A1Z5RNZ2, C5Y2V8_SORBI, C5YCU9_SORBI, C5YU95_SORBI, C5Z5I8_SORBI
GCF, C-terminal: A0A1B6PKY5, A0A1B6PLZ8, A0A1B6QGQ5, C5XLP0_SORBI, C5YRV0_SORBI
Mostly uncharacterized, incl. PH domain containing protein Boi1/Boi2-like, and GTPase activation: A0A1B6P5Q2, A0A1B6P6Z6, A0A1B6PHG5, A0A1B6Q2G5, A0A1B6Q5W1, A0A1B6Q746, A0A1B6Q8Y1, A0A1B6QIY9, A0A1B6QN40, A0A1B6QP97, C5X467_SORBI, C5X5E9_SORBI, C5XCF9_SORBI, C5XDD6_SORBI, C5XEU1_SORBI, C5XI02_SORBI, C5XR76_SORBI, C5XWB8_SORBI, C5YH97_SORBI, C5YMR0_SORBI, C5YMW2_SORBI, C5YU65_SORBI
Mixed, incl. PH domain containing protein Boi1/Boi2-like, and GTPase activation: A0A1B6P5Q2, A0A1B6PHG5, A0A1B6Q2G5, A0A1B6Q8Y1, A0A1B6QIY9, A0A1B6QN40, A0A1B6QP97, C5X467_SORBI, C5X5E9_SORBI, C5XCF9_SORBI, C5XDD6_SORBI, C5XI02_SORBI, C5XR76_SORBI, C5YMR0_SORBI, C5YMW2_SORBI
Mixed, incl. Positive regulation of fatty acid metabolic process, and GTPase activation: A0A1B6P5Q2, A0A1B6PHG5, A0A1B6QN40, C5XR76_SORBI, C5YMR0_SORBI
Mixed, incl. PH domain containing protein Boi1/Boi2-like, and GTPase activation: A0A1B6QIY9, C5X467_SORBI, C5XCF9_SORBI, C5XDD6_SORBI, C5XI02_SORBI
Mixed, incl. Calcium sensing receptor, plant, and Tryptophan catabolic process to kynurenine: A0A1B6P6Z6, A0A1B6Q746, C5XEU1_SORBI, C5YH97_SORBI, C5YU65_SORBI
